FMN biosynthesis in Corynebacterium mustelae

Class: Cofactor biosynthesis. Proteins placed by automatic annotation (unreviewed entries).

Sub-pathway: FMN from riboflavin (ATP route)
Step 1 of 1: riboflavin kinase (EC 2.7.1.26); FAD synthase (EC 2.7.7.2). Genes: ribF (CMUST_09275, A0A0G3GYG8)
  riboflavin + ATP = FMN + ADP + H(+) [RHEA:14357]
  FMN + ATP + H(+) = FAD + diphosphate [RHEA:17237]
